A KEGG organism pathway
Organism: Streptomyces huasconensis (Prokaryotes > Bacteria > Actinomycetota > Streptomyces)
Genes are placed on KEGG's reference pathway by orthology. The organism may not use every step.

[Genes]
J2N69_27815: RNA polymerase sigma factor [K03086]
J2N69_10865: RNA polymerase sigma factor [K03086]
J2N69_11100: hypothetical protein [K03086]
whiG (J2N69_26900): RNA polymerase sigma factor WhiG [K02405]

Name of this pathway: Flagellar assembly - Streptomyces huasconensis
KEGG pathway shk02040
Class: Cellular Processes > Cell motility
